Menaquinone biosynthesis in Amycolatopsis coloradensis

Class: Quinol/quinone metabolism. Proteins placed by automatic annotation (unreviewed entries).

Sub-pathway: menaquinol from 1,4-dihydroxy-2-naphthoate
Step 1 of 2: 1,4-dihydroxy-2-naphthoate polyprenyltransferase (EC 2.5.1.74). Genes: menA (BS329_28400, A0A1R0KM91)
  an all-trans-polyprenyl diphosphate + 1,4-dihydroxy-2-naphthoate + H(+) = a 2-demethylmenaquinol + CO2 + diphosphate [RHEA:26478]
Step 2 of 2: demethylmenaquinone methyltransferase (EC 2.1.1.163). Genes: menG (BS329_28450, A0A1R0KM98)
  a 2-demethylmenaquinol + S-adenosyl-L-methionine = a menaquinol + S-adenosyl-L-homocysteine + H(+) [RHEA:42640]

Not placed at a step:
Member: o-succinylbenzoate synthase (EC 4.2.1.113). Genes: menC (BS329_10260, A0A1R0KVZ2)
  (1R,6R)-6-hydroxy-2-succinyl-cyclohexa-2,4-diene-1-carboxylate = 2-succinylbenzoate + H2O [RHEA:10196]
Member: 2-succinyl-5-enolpyruvyl-6-hydroxy-3-cyclohexene-1-carboxylic-acid synthase (EC 2.2.1.9). Genes: menD (BS329_28415, A0A1R0KME2)
  isochorismate + 2-oxoglutarate + H(+) = 5-enolpyruvoyl-6-hydroxy-2-succinyl-cyclohex-3-ene-1-carboxylate + CO2 [RHEA:25593]
Member: 1,4-dihydroxy-2-naphthoyl-CoA synthase (EC 4.1.3.36). Genes: menB (BS329_28410, A0A1R0KM80)
  2-succinylbenzoyl-CoA + H(+) = 1,4-dihydroxy-2-naphthoyl-CoA + H2O [RHEA:26562]
Member: chorismate dehydratase (EC 4.2.1.151). Genes: mqnA (BS329_34055, A0A1R0KIG6)
  chorismate = 3-[(1-carboxyvinyl)-oxy]benzoate + H2O [RHEA:40051]
Other members. Genes: BS329_15945 (A0A1R0KTD6)
